Pathway: Protein export - Mucilaginibacter mali
KEGG pathway mmab03060
Organism: Mucilaginibacter mali (Prokaryotes > Bacteria > Bacteroidota > Mucilaginibacter)
The steps and any description are KEGG's general ones. This genome's genes are matched to them by orthology.
Class: Genetic Information Processing > Folding, sorting and degradation

## Genes
- secY (HQ865_16550): preprotein translocase subunit SecY [K03076]
- secE (HQ865_17610): preprotein translocase subunit SecE [K03073]
- secG (HQ865_00405): preprotein translocase subunit SecG [K03075]
- secDF (HQ865_12540): protein translocase subunit SecDF [K12257]
- yajC (HQ865_12645): preprotein translocase subunit YajC [K03210]
- yidC (HQ865_07615): membrane protein insertase YidC [K03217]
- secA (HQ865_18115): preprotein translocase subunit SecA [K03070; EC 7.4.2.8]
- ffh (HQ865_23370): signal recognition particle protein [K03106; EC 3.6.5.4]
- ffs (HQ865_02775): signal recognition particle sRNA small type [K01983]
- ftsY (HQ865_16255): signal recognition particle-docking protein FtsY [K03110]
- HQ865_03725: twin-arginine translocase TatA/TatE family subunit [K03116]
- tatA (HQ865_18260): twin-arginine translocase TatA/TatE family subunit [K03116]
- HQ865_18265: twin-arginine translocase TatA/TatE family subunit [K03116]
- tatC (HQ865_23940): twin-arginine translocase subunit TatC [K03118]
- lepB (HQ865_03990): signal peptidase I [K03100; EC 3.4.21.89]
- lepB (HQ865_15740): signal peptidase I [K03100; EC 3.4.21.89]
- lspA (HQ865_15605): signal peptidase II [K03101; EC 3.4.23.36]
- HQ865_22495: lipoprotein signal peptidase [K03101; EC 3.4.23.36]
